RNA biosynthesis > DNA-dependent RNA polymerase (Pol) complexes > Pol I-V shared regulatory components > subunit 9
Calamus simplicifolius, MapMan bin assignment (PLAZA 5.0)

Identifier: 15.1.6.7
Parent bin: RNA biosynthesis > DNA-dependent RNA polymerase (Pol) complexes > Pol I-V shared regulatory components

Genes assigned to this bin (4):
CALSI_Maker00048408, CALSI_Maker00032817, CALSI_Maker00016393, CALSI_Maker00018552
